Organism: Setaria viridis
Source: MapMan bin assignment (PLAZA 5.0)

Genes assigned to this bin (1):
- LOC117835058 (uncharacterized LOC117835058)

MapMan bin: RNA processing > RNA modification > tRNA methylation > TRM8-TRM82 tRNA guanosine-methyltransferase complex > component TRM82
Identifier: 16.5.7.3.2
Parent bin: RNA processing > RNA modification > tRNA methylation > TRM8-TRM82 tRNA guanosine-methyltransferase complex
